Organism: Blastochloris sulfoviridis. Proteins placed by automatic annotation (unreviewed entries).

Member. Genes: hypF (F1193_08860, A0A5M6I1X9)
  C-terminal L-cysteinyl-[HypE protein] + carbamoyl phosphate + ATP + H2O = C-terminal S-carboxamide-L-cysteinyl-[HypE protein] + AMP + phosphate + diphosphate + H(+) [RHEA:55636]

Pathway: [NiFe] hydrogenase maturation (protein modification) in Blastochloris sulfoviridis.
